Wybutosine-tRNA(Phe) biosynthesis in Oryzias sinensis

Class: tRNA modification. Proteins placed by automatic annotation (unreviewed entries).

Member: tRNA 4-demethylwyosine synthase (AdoMet-dependent) (EC 4.1.3.44). Genes: ENSOSIG00000012772.1 (A0A8C7YB17)
  N(1)-methylguanosine(37) in tRNA(Phe) + pyruvate + S-adenosyl-L-methionine = 4-demethylwyosine(37) in tRNA(Phe) + 5'-deoxyadenosine + L-methionine + CO2 + H2O [RHEA:36347]
Member: tRNA(Phe) 7-[(3-amino-3-carboxypropyl)-4-demethylwyosine(37)-N(4)]-methyltransferase (EC 2.1.1.282). Genes: ENSOSIG00000002598.1 (A0A8C7WVR7), ENSOSIG00000005282.1 (A0A8C7X5S9)
  4-demethyl-7-[(3S)-3-amino-3-carboxypropyl]wyosine(37) in tRNA(Phe) + S-adenosyl-L-methionine = 7-[(3S)-3-amino-3-carboxypropyl]wyosine(37) in tRNA(Phe) + S-adenosyl-L-homocysteine + H(+) [RHEA:36635]
